One subsystem of 78355.7 (emmamglass/ProbioticsAndWomensHealth), a genome-scale metabolic model of Streptomyces somaliensis: 10 reactions and 14 genes.
The model file names no subsystems; reactions are grouped by the subsystem or pathway that their identifiers have in BiGG, VMH, KEGG or MetaCyc, so a group may be only a fragment of its pathway.
Gene identifiers with a prefix, such as arn:CGK93_10245, appear to be sequence matches in KEGG and can belong to other species.

1. GTP 7,8-8,9-dihydrolase (diphosphate-forming), EC 3.5.4.25
   GTP + 3 H2O → Formate + 2,5-Diamino-6-(5'-phosphoribosylamino)-4-pyrimidineone + PPi + 3 H+  (cytosol)
   Genes: arn:CGK93_10245 or srn:A4G23_00691

2. 2,5-Diamino-6-hydroxy-4-(5-phosphoribosylamino)-pyrimidine 2-aminohydrolase, EC 3.5.4.26
   H2O + H+ + 2,5-Diamino-6-(5'-phosphoribosylamino)-4-pyrimidineone → 5-Amino-6--5-phosphoribosylaminouracil + NH3  (cytosol)
   Genes: srn:A4G23_00694 or mtua:CSH63_04345

3. 5-Amino-6-(5-Phosphoribitylamino)Uracil:Nadp+ 1'-Oxidoreductase, EC 1.1.1.193
   NADP + 5-Amino-6--5-phosphoribitylaminouracil ⇌ NADPH + H+ + 5-Amino-6--5-phosphoribosylaminouracil  (cytosol)
   Genes: srn:A4G23_00694 or mtua:CSH63_04345 or sco:SCO6058

4. 3,4-Dihydroxy-2-butanone 4-phosphate synthase, EC 4.1.99.12
   D-Ribulose5-phosphate → 3-4-dihydroxy-2-butanone4-phosphate + Formate + H+  (cytosol)
   Genes: srn:A4G23_00691

5. 5-amino-6-(D-ribitylamino)uracil butanedionetransferase, EC 2.5.1.78
   4--1-D-Ribitylamino-5-aminouracil + 3-4-dihydroxy-2-butanone4-phosphate → 6-7-Dimethyl-8--1-D-ribityllumazine + 2 H2O + Phosphate + H+  (cytosol)
   Genes: srn:A4G23_00690

6. 6,7-Dimethyl-8-(1-D-ribityl)lumazine:6,7-dimethyl-8-(1-D-ribityl), EC 2.5.1.9
   H+ + 2 6-7-Dimethyl-8--1-D-ribityllumazine → Riboflavin + 4--1-D-Ribitylamino-5-aminouracil  (cytosol)
   Genes: srn:A4G23_00693

7. ATP:riboflavin 5'-phosphotransferase, EC 2.7.1.26
   ATP + Riboflavin ⇌ ADP + FMN  (cytosol)
   Genes: sbr:SY1_23010 or srn:A4G23_04236 or pra:PALO_10240

8. Fmn Hydrolase, EC 3.1.3.-, 3.1.3.102, 3.1.3.2
   H2O + FMN → Riboflavin + Phosphate + H+  (cytosol)
   Genes: tfl:RPIT_04470 or pra:PALO_10240

9. ATP:FMN adenylyltransferase, EC 2.7.7.2
   ATP + FMN → PPi + FAD  (cytosol)
   Genes: sbr:SY1_23010 or srn:A4G23_04236 or mig:Metig_0700

10. 5-amino-6-(5-phosphoribitylamino)uracil phosphatase, EC 3.1.3.-, 3.1.3.104
   5-Amino-6--5-phosphoribitylaminouracil + H2O → 4--1-D-Ribitylamino-5-aminouracil + Phosphate  (cytosol)
   Genes: tfl:RPIT_04470 or tes:BW730_15985 or eat:EAT1b_2511

Subsystem: Riboflavin metabolism